One subsystem of AGORA2 Bifidobacterium scardovii JCM 12489, a genome-scale metabolic model of Bifidobacterium scardovii JCM 12489, version 2.01: 6 reactions and 17 genes.

- 3,4-Dihydroxymandelaldehyde + H+ + NADH ⇌ 3,4-Dihydroxyphenylethyleneglycol + NAD+ in the cytosol. 3, 4-Dihydroxyphenylethyleneglycol:NAD+ Oxidoreductase (EC 1.1.1.1), encoded by g.239975.CDS.698 or g.239975.CDS.1457.
- L-dopa + H+ → CO2 + Dopamine in the cytosol. 3-Hydroxy-L-Tyrosine Carboxy-Lyase (EC 4.1.1.28), encoded by g.239975.CDS.1373.
- L-Arogenate + NAD+ ⇌ CO2 + NADH + L-tyrosine in the cytosol. Arogenate dehydrogenase (NAD+) (EC 1.3.1.43), encoded by g.239975.CDS.1672.
- L-Arogenate + NADP+ ⇌ CO2 + NADPH + L-tyrosine in the cytosol. Arogenate dehydrogenase (NADP+) (EC 1.3.1.78), encoded by g.239975.CDS.1672.
- H+ + L-tyrosine → CO2 + Tyramine in the cytosol. L-Tyrosine Carboxy-Lyase (EC 4.1.1.25, 4.1.1.28), encoded by g.239975.CDS.1373.
- 2-Oxoglutarate + L-tyrosine ⇌ 3-(4-hydroxyphenyl)pyruvate + L-glutamate in the cytosol. Tyrosine Transaminase (EC 2.6.1.1, 2.6.1.5, 2.6.1.57, 2.6.1.9), encoded by (g.239975.CDS.1278 or g.239975.CDS.2338 or g.239975.CDS.347 or g.239975.CDS.251 or g.239975.CDS.1308 or g.239975.CDS.67 or g.239975.CDS.1521 or g.239975.CDS.511 or g.239975.CDS.2271 or g.239975.CDS.1689) or g.239975.CDS.2338 or ((g.239975.CDS.85 or g.239975.CDS.154) and (g.239975.CDS.85 or g.239975.CDS.1191)).

Subsystem: Tyrosine metabolism